5-methoxycarbonylmethyl-2-thiouridine-tRNA biosynthesis in Ictidomys tridecemlineatus

Class: tRNA modification. Proteins placed by automatic annotation (unreviewed entries).

Member: molybdopterin synthase sulfurtransferase (EC 2.8.1.11); molybdopterin-synthase adenylyltransferase (EC 2.7.7.80). Genes: MOCS3 (I3N396)
  [molybdopterin-synthase sulfur-carrier protein]-C-terminal Gly-Gly-AMP + S-sulfanyl-L-cysteinyl-[cysteine desulfurase] + AH2 = [molybdopterin-synthase sulfur-carrier protein]-C-terminal-Gly-aminoethanethioate + L-cysteinyl-[cysteine desulfurase] + A + AMP + 2 H(+) [RHEA:48612]
  [molybdopterin-synthase sulfur-carrier protein]-C-terminal Gly-Gly + ATP + H(+) = [molybdopterin-synthase sulfur-carrier protein]-C-terminal Gly-Gly-AMP + diphosphate [RHEA:43616]
Member: tRNA carboxymethyluridine synthase (EC 2.3.1.311). Genes: Elp3 (I3LWT1)
  uridine(34) in tRNA + acetyl-CoA + S-adenosyl-L-methionine + H2O = 5-(carboxymethyl)uridine(34) in tRNA + 5'-deoxyadenosine + L-methionine + CoA + 2 H(+) [RHEA:61020]
Other members. Genes: Elp5 (I3LY50), Elp4 (I3M1U0), CTU2 (I3M3D9), Elp1 (I3M7Y6), CTU1 (I3MPI2), Elp6 (I3MQP0), URM1 (I3N9W6), ENSSTOG00000030520.1 (A0A287DBP6)
